AGORA2 Bacillus firmus DS1: Glycine, serine, alanine, and threonine metabolism
Organism: Bacillus firmus DS1
25 reactions and 36 genes.

reaction | equation | compartment | EC | gene rule | PMID
aspartate kinase, irreversible | L-aspartate + ATP => 4-Phospho-L-aspartate + ADP | cytosol | - | (g.209412.CDS.2847 or g.209412.CDS.4580 or g.209412.CDS.1245) or g.209412.CDS.390 | -
aspartate-semialdehyde dehydrogenase | L-Aspartate 4-semialdehyde + NADP+ + phosphate <=> 4-Phospho-L-aspartate + H+ + NADPH | cytosol | 1.2.1.11 | g.209412.CDS.1316 or g.209412.CDS.1316 | -
choline dehydrogenase | Choline + NAD+ => betaine aldehyde + H+ + NADH | cytosol | 1.1.1.-, 1.1.1.1 | g.209412.CDS.853 or g.209412.CDS.1384 or g.209412.CDS.2386 or g.209412.CDS.2827 | -
betaine-aldehyde dehydrogenase | betaine aldehyde + H2O + NAD+ => glycine betaine + 2 H+ + NADH | cytosol | 1.2.1.8 | g.209412.CDS.3563 | -
betaine-aldehyde dehydrogenase | betaine aldehyde + H2O + NADP+ => glycine betaine + 2 H+ + NADPH | cytosol | 1.2.1.8 | g.209412.CDS.3563 | -
homoserine dehydrogenase (NADH) | L-homoserine + NAD+ <=> L-Aspartate 4-semialdehyde + H+ + NADH | cytosol | 1.1.1.3 | (g.209412.CDS.688 or g.209412.CDS.4767) or (g.209412.CDS.4767 or g.209412.CDS.688) | -
homoserine dehydrogenase (NADPH) | L-homoserine + NADP+ <=> L-Aspartate 4-semialdehyde + H+ + NADPH | cytosol | 1.1.1.3 | (g.209412.CDS.4767 or g.209412.CDS.688) or (g.209412.CDS.4767 or g.209412.CDS.688) | -
homoserine kinase | ATP + L-homoserine => ADP + H+ + O-phosphonato-L-homoserine(2-) | cytosol | 2.7.1.39 | g.209412.CDS.4049 or g.209412.CDS.1406 | -
Threonine Synthase | H2O + O-phosphonato-L-homoserine(2-) => phosphate + L-threonine | cytosol | 4.2.3.1 | g.209412.CDS.4125 or g.209412.CDS.4541 | -
Threonine aldolase | L-threonine => Acetaldehyde + Glycine | cytosol | - | g.209412.CDS.3630 | -
glycine-cleavage complex | Glycine + H+ + Lipoylprotein => S-Aminomethyldihydrolipoylprotein + CO2 | cytosol | 1.4.4.2 | g.209412.CDS.2769 or g.209412.CDS.2062 | -
glycine cleavage complex | S-Aminomethyldihydrolipoylprotein + 5,6,7,8-Tetrahydrofolate => Dihydrolipolprotein + 5,10-Methylenetetrahydrofolate + Ammonium | cytosol | 2.1.2.10 | (g.209412.CDS.2190 and g.209412.CDS.998) or g.209412.CDS.4923 | -
glycine-cleavage complex | Dihydrolipolprotein + NAD+ => H+ + Lipoylprotein + NADH | cytosol | 1.8.1.4 | g.209412.CDS.4483 or (g.209412.CDS.998 and unknown gene) or (g.209412.CDS.2769 and g.209412.CDS.2062 and g.209412.CDS.998) | -
glycine C-acetyltransferase | Acetyl-CoA + Glycine <=> L-2-amino-3-oxobutanoic acid + CoA | cytosol | 2.3.1.29 | g.209412.CDS.4551 | -
L-threonine dehydrogenase | NAD+ + L-threonine => L-2-amino-3-oxobutanoic acid + H+ + NADH | cytosol | 1.1.1.103 | g.209412.CDS.4777 or g.209412.CDS.4777 | -
L-Threonine Deaminase | L-threonine => 2-Oxobutanoate + Ammonium | cytosol | 4.3.1.19 | g.209412.CDS.3278 | -
3-Phospho-D-glycerateNAD+ 2-oxidoreductase | 3-Phospho-D-glycerate + NAD+ <=> 3-phosphonatooxypyruvate(3-) + H+ + NADH | cytosol | 1.1.1.95 | g.209412.CDS.3808 or g.209412.CDS.4804 or g.209412.CDS.1950 or g.209412.CDS.5176 | -
Phosphoserine Transaminase | 3-phosphonatooxypyruvate(3-) + L-glutamate => 2-Oxoglutarate + O-Phospho-L-serine | cytosol | 2.6.1.52 | g.209412.CDS.227 | -
Phosphoserine Phosphatase (L-Serine) | H2O + O-Phospho-L-serine => phosphate + L-serine | cytosol | 3.1.3.3 | g.209412.CDS.4531 | -
glycine hydroxymethyltransferase | L-serine + 5,6,7,8-Tetrahydrofolate => Glycine + H2O + 5,10-Methylenetetrahydrofolate | cytosol | - | g.209412.CDS.1259 | -
serine-pyruvate aminotransferase | Pyruvate + L-serine <=> L-alanine + 3-hydroxypyruvate | cytosol | 2.6.1.51 | g.209412.CDS.2342 and unknown gene | -
glycerate dehydrogenase | H+ + 3-hydroxypyruvate + NADH <=> D-glycerate + NAD+ | cytosol | 1.1.1.29 | g.209412.CDS.4527 or g.209412.CDS.4527 or g.209412.CDS.4527 | -
Glycerate dehydrogenase (NADP) | H+ + 3-hydroxypyruvate + NADPH <=> D-glycerate + NADP+ | cytosol | 1.1.1.79, 1.1.1.81 | g.209412.CDS.4527 or g.209412.CDS.4527 | -
phosphoserine phosphatase (d_Serine) | H2O + D-O-Phosphoserine => phosphate + D-serine | cytosol | 3.1.3.3 | g.209412.CDS.4531 | -
sarcosine oxidase | H2O + O2 + Sarcosine => formaldehyde + Glycine + Hydrogen peroxide | cytosol | 1.5.3.1 | g.209412.CDS.2742 and unknown gene | -